L-asparagine biosynthesis in Drosophila mojavensis

Class: Amino-acid biosynthesis. Proteins placed by automatic annotation (unreviewed entries).

Sub-pathway: L-asparagine from L-aspartate (L-Gln route)
Step 1 of 1: asparagine synthase (glutamine-hydrolyzing) (EC 6.3.5.4). Genes: Dmoj\GI13124 (Dmoj_GI13124, B4KUK4), Dmoj\GI13125 (Dmoj_GI13125, B4KUK5)
  L-aspartate + L-glutamine + ATP + H2O = L-asparagine + L-glutamate + AMP + diphosphate + H(+) [RHEA:12228]

Not placed at a step:
Other members. Genes: Dmoj\GI16279 (Dmoj_GI16279, B4L5Z8)
